L-tyrosine biosynthesis in Shigella dysenteriae Sd197

Class: Amino-acid biosynthesis. Proteins placed by automatic annotation (unreviewed entries).

Sub-pathway: (4-hydroxyphenyl)pyruvate from prephenate (NAD(+) route)
Step 1 of 1: prephenate dehydrogenase (EC 1.3.1.12); chorismate mutase (EC 5.4.99.5). Genes: tyrA (SDY_2766, Q32CZ6)
  prephenate + NAD(+) = 3-(4-hydroxyphenyl)pyruvate + CO2 + NADH [RHEA:13869]
  chorismate = prephenate [RHEA:13897]
